# Sphingolipid metabolism - Chryseolinea soli
KEGG pathway chk00600
Organism: Chryseolinea soli (Prokaryotes > Bacteria > Bacteroidota > Chryseolinea)
The steps and any description are KEGG's general ones. This genome's genes are matched to them by orthology.
Class: Metabolism > Lipid metabolism

Reactions:
- Dihydroceramide => N-Acylsphingosine. Dihydroceramide + 2 Ferrocytochrome b5 + Oxygen + 2 H+ <=> N-Acylsphingosine + 2 Ferricytochrome b5 + 2 H2O (R06519, EC 1.14.19.17). Catalysed by sphingolipid 4-desaturase/C4-monooxygenase: D4L85_10360.
- Digalactosylceramide => Galactosylceramide. Digalactosylceramide + H2O <=> Galactosylceramide + D-Galactose (R04019, EC 3.2.1.22). Catalysed by alpha-galactosidase: D4L85_00635.
- Glucosylceramide => N-Acylsphingosine. Glucosylceramide + H2O <=> D-Glucose + N-Acylsphingosine (R01498, EC 3.2.1.45). Catalysed by glucosylceramidase: D4L85_05195, D4L85_05200.
- Lactosylceramide => Glucosylceramide. Lactosylceramide + H2O <=> Glucosylceramide + D-Galactose (R03355, EC 3.2.1.23). Catalysed by beta-galactosidase: D4L85_15665.
- Gangliotriaosylceramide-II3 sulfate => Lactosylceramide sulfate. Gangliotriaosylceramide-II3 sulfate + H2O <=> Lactosylceramide sulfate + N-Acetyl-D-galactosamine (R12963, EC 3.2.1.52). Catalysed by hexosaminidase: D4L85_22300, D4L85_30300, D4L85_13655, D4L85_23640.
- Globoside => alpha-D-Galactosyl-(1->4)-beta-D-galactosyl-(1->4)-beta-D-glucosyl-(1<->1)-ceramide. alpha-D-Galactosyl-(1->4)-beta-D-galactosyl-(1->4)-beta-D-glucosyl-(1<->1)-ceramide + N-Acetyl-D-galactosamine <=> Globoside + H2O (R04184, EC 3.2.1.52). Catalysed by hexosaminidase: D4L85_22300, D4L85_30300, D4L85_13655, D4L85_23640.
- alpha-D-Galactosyl-(1->4)-beta-D-galactosyl-(1->4)-beta-D-glucosyl-(1<->1)-ceramide => Lactosylceramide. alpha-D-Galactosyl-(1->4)-beta-D-galactosyl-(1->4)-beta-D-glucosyl-(1<->1)-ceramide + H2O <=> D-Galactose + Lactosylceramide (R03618, EC 3.2.1.22). Catalysed by alpha-galactosidase: D4L85_00635.
- N-Acetyl-D-galactosaminyl-(N-acetylneuraminyl)-D-galactosyl-D-glucosylceramide => GM3. N-Acetyl-D-galactosaminyl-(N-acetylneuraminyl)-D-galactosyl-D-glucosylceramide + H2O <=> GM3 + N-Acetyl-D-galactosamine (R04586, EC 3.2.1.52). Catalysed by hexosaminidase: D4L85_22300, D4L85_30300, D4L85_13655, D4L85_23640.
- GA2 => Lactosylceramide. GA2 + H2O <=> Lactosylceramide + N-Acetyl-D-galactosamine (R03492, EC 3.2.1.52). Catalysed by hexosaminidase: D4L85_22300, D4L85_30300, D4L85_13655, D4L85_23640.
- D-Glucosylsphingosine => Sphingosine. D-Glucosylsphingosine + H2O <=> D-Glucose + Sphingosine (R13178, EC 3.2.1.45). Catalysed by glucosylceramidase: D4L85_05195, D4L85_05200.
